Cysteine biosynthesis in Draconibacterium orientale FH5T

Genome GCF_000626635.1 (Bacteroidota); 7 of 8 orthologous groups present.

- CysN, Sulfate adenylyltransferase large subunit (COG2895; EC 2.7.7.4): FH5T_RS02520 (WP_051567557.1, 642 aa)
  sulfate + ATP + H(+) = adenosine 5'-phosphosulfate + diphosphate
- CysC, Adenylylsulfate kinase (COG0529; EC 2.7.1.25): FH5T_RS02520 (WP_051567557.1, 642 aa)
  adenosine 5'-phosphosulfate + ATP = 3'-phosphoadenylyl sulfate + ADP + H(+)
- CysH, Phosphoadenylyl sulfate (PAPS) reductase (COG0175; EC 1.8.4.8): FH5T_RS00345 (WP_245749053.1, 235 aa), FH5T_RS02515 (WP_038555231.1, 302 aa)
  [thioredoxin]-disulfide + sulfite + adenosine 3',5'-bisphosphate + 2 H(+) = [thioredoxin]-dithiol + 3'-phosphoadenylyl sulfate
- CysJ, Sulfite reductase alpha subunit (flavoprotein) (COG0369; EC 1.8.1.2): FH5T_RS12045 (WP_038558943.1, 607 aa), FH5T_RS13505 (WP_038559757.1, 731 aa)
  hydrogen sulfide + 3 NADP(+) + 3 H2O = sulfite + 3 NADPH + 4 H(+)
- CysI, Sulfite reductase beta subunit (hemoprotein) (COG0155; EC 1.8.1.2): FH5T_RS12050 (WP_038558944.1, 566 aa)
  hydrogen sulfide + 3 NADP(+) + 3 H2O = sulfite + 3 NADPH + 4 H(+)
- CysE, Serine acetyltransferase (COG1045; EC 2.3.1.30): FH5T_RS16710 (WP_038561408.1, 308 aa)
  L-serine + acetyl-CoA = O-acetyl-L-serine + CoA
- CysK, Cysteine synthase (COG0031; EC 2.5.1.47): FH5T_RS04975 (WP_038556412.1, 303 aa)
  O-acetyl-L-serine + hydrogen sulfide = L-cysteine + acetate
Not found in this genome: MET3 (COG2046)
